A KEGG organism pathway
Organism: Dermatophagoides pteronyssinus (European house dust mite) (Eukaryotes > Animals > other Arthropods > Chelicerates)
Derived from the reference map by orthology, which does not show that the pathway is active here.

Reaction sequence 1
(1) alpha-D-Glucose => alpha-D-Glucose 6-phosphate. ATP + alpha-D-Glucose <=> ADP + alpha-D-Glucose 6-phosphate (R01786, EC 2.7.1.1). Catalysed by hexokinase: 113790255, 113796782, 113797155. Alternatively: alpha-D-Glucose + ADP <=> alpha-D-Glucose 6-phosphate + AMP (R09085, EC 2.7.1.147). Catalysed by ADP-dependent glucokinase: 113796635.
(2) alpha-D-Glucose 6-phosphate <=> D-Fructose 6-phosphate (R13199, EC 5.3.1.9). Catalysed by glucose-6-phosphate isomerase: 113796682, Pgi (113798738), 113799007.
(3) D-Fructose 6-phosphate => D-Fructose 1,6-bisphosphate. ATP + D-Fructose 6-phosphate <=> ADP + D-Fructose 1,6-bisphosphate (R00756, EC 2.7.1.11). Catalysed by 6-phosphofructokinase 1: Pfk (113794541), 113798301; 6-phosphofructokinase: 113788327.
(4) D-Fructose 1,6-bisphosphate <=> Glycerone phosphate + D-Glyceraldehyde 3-phosphate (R01068, EC 4.1.2.13). Catalysed by fructose-bisphosphate aldolase, class I: Ald1 (113789739); fructose-bisphosphate aldolase, class II: 113792320, 113796712.
(5) Glycerone phosphate <=> D-Glyceraldehyde 3-phosphate. D-Glyceraldehyde 3-phosphate <=> Glycerone phosphate (R01015, EC 5.3.1.1). Catalysed by triosephosphate isomerase (TIM): 113788601, 113792354, Tpi (113792870).
(6) D-Glyceraldehyde 3-phosphate <=> 3-Phospho-D-glyceroyl phosphate. D-Glyceraldehyde 3-phosphate + Orthophosphate + NAD+ <=> 3-Phospho-D-glyceroyl phosphate + NADH + H+ (R01061, EC 1.2.1.12). Catalysed by glyceraldehyde 3-phosphate dehydrogenase (phosphorylating): 113796658, 113798104.
(7) 3-Phospho-D-glyceroyl phosphate <=> 3-Phospho-D-glycerate. ATP + 3-Phospho-D-glycerate <=> ADP + 3-Phospho-D-glyceroyl phosphate (R01512, EC 2.7.2.3). Catalysed by phosphoglycerate kinase: 113788318, 113796637, 113799024.
(8) 3-Phospho-D-glycerate <=> 2-Phospho-D-glycerate. 2-Phospho-D-glycerate <=> 3-Phospho-D-glycerate (R01518, EC 5.4.2.11, 5.4.2.12). Catalysed by 2,3-bisphosphoglycerate-dependent phosphoglycerate mutase: 113794532; 2,3-bisphosphoglycerate-independent phosphoglycerate mutase: 113798840.
(9) 2-Phospho-D-glycerate <=> Phosphoenolpyruvate. 2-Phospho-D-glycerate <=> Phosphoenolpyruvate + H2O (R00658, EC 4.2.1.11). Catalysed by enolase 1/2/3: 113788696, Eno (113791711).
(10) Phosphoenolpyruvate => Pyruvate. ATP + Pyruvate <=> ADP + Phosphoenolpyruvate (R00200, EC 2.7.1.40). Catalysed by pyruvate kinase: 113789548, Rcd1 (113792214), 113794433, 113796769, 113799412.

Reaction sequence 2
(1) Oxaloacetate => Phosphoenolpyruvate. GTP + Oxaloacetate <=> GDP + Phosphoenolpyruvate + CO2 (R00431, EC 4.1.1.32). Catalysed by phosphoenolpyruvate carboxykinase (GTP): 113797290. Alternatively: ITP + Oxaloacetate <=> IDP + Phosphoenolpyruvate + CO2 (R00726, EC 4.1.1.32). Catalysed by phosphoenolpyruvate carboxykinase (GTP): 113797290.
(2) Phosphoenolpyruvate <=> 2-Phospho-D-glycerate. Reaction R00658 (113788696, Eno), as in step 9 of reaction sequence 1.
(3) 2-Phospho-D-glycerate <=> 3-Phospho-D-glycerate. Reaction R01518 (113794532, 113798840), as in step 8 of reaction sequence 1.
(4) 3-Phospho-D-glycerate <=> 3-Phospho-D-glyceroyl phosphate. Reaction R01512 (113788318, 113796637, 113799024), as in step 7 of reaction sequence 1.
(5) 3-Phospho-D-glyceroyl phosphate <=> D-Glyceraldehyde 3-phosphate. Reaction R01061 (113796658, 113798104), as in step 6 of reaction sequence 1.
(6) D-Glyceraldehyde 3-phosphate <=> Glycerone phosphate. Reaction R01015 (113788601, 113792354, Tpi), as in step 5 of reaction sequence 1.
(7) Glycerone phosphate + D-Glyceraldehyde 3-phosphate <=> D-Fructose 1,6-bisphosphate. Reaction R01068 (Ald1, 113792320, 113796712), as in step 4 of reaction sequence 1.
(8) D-Fructose 1,6-bisphosphate => D-Fructose 6-phosphate. D-Fructose 1,6-bisphosphate + H2O <=> D-Fructose 6-phosphate + Orthophosphate (R00762, EC 3.1.3.11). Catalysed by fructose-1,6-bisphosphatase I: fbp (113798068).

Reaction sequence 3
(1) Pyruvate + Thiamin diphosphate => 2-(alpha-Hydroxyethyl)thiamine diphosphate. Pyruvate + Thiamin diphosphate <=> 2-(alpha-Hydroxyethyl)thiamine diphosphate + CO2 (R00014, EC 1.2.4.1). Catalysed by pyruvate dehydrogenase E1 component subunit alpha: 113790132, 113798564; pyruvate dehydrogenase E1 component subunit beta: Pdhb (113794672).
(2) 2-(alpha-Hydroxyethyl)thiamine diphosphate + Enzyme N6-(lipoyl)lysine <=> [Dihydrolipoyllysine-residue acetyltransferase] S-acetyldihydrolipoyllysine + Thiamin diphosphate (R03270, EC 1.2.4.1). Catalysed by pyruvate dehydrogenase E1 component subunit alpha: 113790132, 113798564; pyruvate dehydrogenase E1 component subunit beta: Pdhb.
(3) [Dihydrolipoyllysine-residue acetyltransferase] S-acetyldihydrolipoyllysine <=> Acetyl-CoA + Enzyme N6-(dihydrolipoyl)lysine. Acetyl-CoA + Enzyme N6-(dihydrolipoyl)lysine <=> CoA + [Dihydrolipoyllysine-residue acetyltransferase] S-acetyldihydrolipoyllysine (R02569, EC 2.3.1.12). Catalysed by pyruvate dehydrogenase E2 component (dihydrolipoyllysine-residue acetyltransferase): muc (113793449).
Alternative to steps 1-3: Pyruvate => Acetyl-CoA. Pyruvate + CoA + NAD+ <=> Acetyl-CoA + CO2 + NADH + H+ (R00209, EC 1.2.1.104). Catalysed by pyruvate dehydrogenase E1 component subunit alpha: 113790132, 113798564; pyruvate dehydrogenase E1 component subunit beta: Pdhb; dihydrolipoyl dehydrogenase: 113797935; pyruvate dehydrogenase E2 component (dihydrolipoyllysine-residue acetyltransferase): muc.
(4) Enzyme N6-(dihydrolipoyl)lysine <=> Enzyme N6-(lipoyl)lysine. Enzyme N6-(dihydrolipoyl)lysine + NAD+ <=> Enzyme N6-(lipoyl)lysine + NADH + H+ (R07618, EC 1.8.1.4). Catalysed by dihydrolipoyl dehydrogenase: 113797935.

Further reactions
alpha-D-Glucose <=> beta-D-Glucose (R01602, EC 5.1.3.3). Catalysed by aldose 1-epimerase: 113798702.
beta-D-Glucose => beta-D-Glucose 6-phosphate. ATP + beta-D-Glucose <=> ADP + beta-D-Glucose 6-phosphate (R01600, EC 2.7.1.1). Catalysed by hexokinase: 113790255, 113796782, 113797155.
beta-D-Glucose <=> beta-D-Glucose 6-phosphate. beta-D-Glucose + ADP <=> beta-D-Glucose 6-phosphate + AMP (R09086, EC 2.7.1.147). Catalysed by ADP-dependent glucokinase: 113796635.
alpha-D-Glucose 6-phosphate <=> beta-D-Glucose 6-phosphate (R02739, EC 5.3.1.9). Catalysed by glucose-6-phosphate isomerase: 113796682, Pgi, 113799007.
alpha-D-Glucose 6-phosphate <=> beta-D-Fructose 6-phosphate (R02740, EC 5.3.1.9). Catalysed by glucose-6-phosphate isomerase: 113796682, Pgi, 113799007.
D-Fructose 6-phosphate <=> D-Fructose 1,6-bisphosphate. Diphosphate + D-Fructose 6-phosphate <=> Orthophosphate + D-Fructose 1,6-bisphosphate (R00764, EC 2.7.1.90). Catalysed by diphosphate-dependent phosphofructokinase: 113795320, 113796147.
2,3-Bisphospho-D-glycerate => 2-Phospho-D-glycerate. 2,3-Bisphospho-D-glycerate + H2O <=> 2-Phospho-D-glycerate + Orthophosphate (R09532, EC 3.1.3.80). Catalysed by multiple inositol-polyphosphate phosphatase / 2,3-bisphosphoglycerate 3-phosphatase: 113799142.
Acetate => Acetyl-CoA. ATP + Acetate + CoA <=> AMP + Diphosphate + Acetyl-CoA (R00235, EC 6.2.1.1). Catalysed by acetyl-CoA synthetase: 113789958, AcCoAS (113791277), 113792128.
Acetaldehyde <=> Acetate. Acetaldehyde + NAD+ + H2O <=> Acetate + NADH + H+ (R00710, EC 1.2.1.3). Catalysed by aldehyde dehydrogenase (NAD+): 113789421, 113793411, 113796096; aldehyde dehydrogenase family 7 member A1: Aldh7A1 (113798509).
Acetaldehyde <=> Acetate. Acetaldehyde + NADP+ + H2O <=> Acetate + NADPH + H+ (R00711, EC 1.2.1.5). Catalysed by aldehyde dehydrogenase (NAD(P)+): 113791015, 113799854.
Ethanol <=> Acetaldehyde. Ethanol + NAD+ <=> Acetaldehyde + NADH + H+ (R00754, EC 1.1.1.1). Catalysed by S-(hydroxymethyl)glutathione dehydrogenase / alcohol dehydrogenase: Fdh (113798740).
D-Glucose 1-phosphate <=> alpha-D-Glucose 6-phosphate (R00959, EC 5.4.2.2). Catalysed by phosphoglucomutase: Pgm1 (113797254); phosphoglucomutase / phosphopentomutase: 113796663, Pgm2a (113799233).

Other genes on the map
113793572: dihydrolipoyllysine-residue acetyltransferase component 1 of pyruvate dehydrogenase complex, mitochondrial-like [K13997]

The pathway described above: Glycolysis / Gluconeogenesis - Dermatophagoides pteronyssinus (European house dust mite)
KEGG pathway dpte00010
Class: Metabolism > Carbohydrate metabolism

Modules complete in this genome
Glycolysis, core module involving three-carbon compounds (M00002)
Gluconeogenesis, oxaloacetate => fructose-6P (M00003)
Glycolysis (Embden-Meyerhof pathway), glucose => pyruvate (M00001)
Pyruvate oxidation, pyruvate => acetyl-CoA (M00307)
